Peptidyl-diphthamide biosynthesis in Corvus brachyrhynchos

Class: Protein modification. Proteins placed by automatic annotation (unreviewed entries).

Member: diphthine--ammonia ligase (EC 6.3.1.14). Genes: N302_01719 (A0A091F0L3)
  diphthine-[translation elongation factor 2] + NH4(+) + ATP = diphthamide-[translation elongation factor 2] + AMP + diphosphate + H(+) [RHEA:19753]
Member: diphthine methyl ester synthase (EC 2.1.1.314). Genes: N302_00604 (A0A091F3V8)
  2-[(3S)-amino-3-carboxypropyl]-L-histidyl-[translation elongation factor 2] + 4 S-adenosyl-L-methionine = diphthine methyl ester-[translation elongation factor 2] + 4 S-adenosyl-L-homocysteine + 3 H(+) [RHEA:42652]
Other members. Genes: N302_11482 (A0A091F5Q1)
